Organism: Hermanssonia centrifuga. Proteins placed by automatic annotation (unreviewed entries).

Sub-pathway: protoheme from protoporphyrin-IX
Step 1 of 1: protoporphyrin ferrochelatase (EC 4.98.1.1). Genes: PHLCEN_2v9672 (A0A2R6NQ08)
  heme b + 2 H(+) = protoporphyrin IX + Fe(2+) [RHEA:22584]

Not placed at a step:
Other members. Genes: EW026_g2036 (A0A4S4KU37)

Pathway: protoheme biosynthesis (porphyrin-containing compound metabolism) in Hermanssonia centrifuga.
